Lipoprotein biosynthesis (diacylglyceryl transfer) in Thiobacillus denitrificans

Class: Protein modification. Proteins placed by automatic annotation (unreviewed entries).

Member: phosphatidylglycerol--prolipoprotein diacylglyceryl transferase (EC 2.5.1.145). Genes: lgt (ABW22_09770, A0A106BMZ8)
  L-cysteinyl-[prolipoprotein] + a 1,2-diacyl-sn-glycero-3-phospho-(1'-sn-glycerol) = an S-1,2-diacyl-sn-glyceryl-L-cysteinyl-[prolipoprotein] + sn-glycerol 1-phosphate + H(+) [RHEA:56712]
